A KEGG organism pathway
Organism: Acinetobacter sp. BHS4 (Prokaryotes > Bacteria > other Gammaproteobacteria > Acinetobacter)
Projected from a reference pathway through KEGG orthologs, so not all of it need apply to this organism.

Reaction sequence 1:
(1) L-Arginine => N2-Succinyl-L-arginine. Succinyl-CoA + L-Arginine <=> CoA + N2-Succinyl-L-arginine (R00832, EC 2.3.1.109). Catalysed by arginine N-succinyltransferase: astA (KIP84_01910), astA (KIP84_12995).
(2) N2-Succinyl-L-arginine => N2-Succinyl-L-ornithine. N2-Succinyl-L-arginine + 2 H2O <=> N2-Succinyl-L-ornithine + CO2 + 2 Ammonia (R04189, EC 3.5.3.23). Catalysed by succinylarginine dihydrolase: astB (KIP84_01920).
(3) N2-Succinyl-L-ornithine => N-Succinyl-L-glutamate 5-semialdehyde. N2-Succinyl-L-ornithine + 2-Oxoglutarate <=> N-Succinyl-L-glutamate 5-semialdehyde + L-Glutamate (R04217, EC 2.6.1.81). Catalysed by succinylornithine aminotransferase: KIP84_01905, KIP84_13000.
(4) N-Succinyl-L-glutamate 5-semialdehyde => N-Succinyl-L-glutamate. N-Succinyl-L-glutamate 5-semialdehyde + NAD+ + H2O <=> N-Succinyl-L-glutamate + NADH + H+ (R05049, EC 1.2.1.71). Catalysed by succinylglutamic semialdehyde dehydrogenase: astD (KIP84_01915).
(5) N-Succinyl-L-glutamate => L-Glutamate. N-Succinyl-L-glutamate + H2O <=> L-Glutamate + Succinate (R00411, EC 3.5.1.96). Catalysed by succinylglutamate desuccinylase: astE (KIP84_01925).

Reaction sequence 2:
(1) L-Glutamate => L-Glutamyl 5-phosphate. ATP + L-Glutamate <=> ADP + L-Glutamyl 5-phosphate (R00239, EC 2.7.2.11). Catalysed by glutamate 5-kinase: KIP84_04925.
(2) L-Glutamyl 5-phosphate => L-Glutamate 5-semialdehyde. L-Glutamate 5-semialdehyde + Orthophosphate + NADP+ <=> L-Glutamyl 5-phosphate + NADPH + H+ (R03313, EC 1.2.1.41). Catalysed by glutamate-5-semialdehyde dehydrogenase: KIP84_16115.
(3) L-Glutamate 5-semialdehyde <=> (S)-1-Pyrroline-5-carboxylate. L-Glutamate 5-semialdehyde <=> (S)-1-Pyrroline-5-carboxylate + H2O (R03314). Non-enzymatic.
(4) (S)-1-Pyrroline-5-carboxylate <=> L-Proline. L-Proline + NADP+ <=> (S)-1-Pyrroline-5-carboxylate + NADPH + H+ (R01251, EC 1.5.1.2). Catalysed by pyrroline-5-carboxylate reductase: KIP84_12005, KIP84_15345.

Reaction sequence 3:
(1) L-Proline => (S)-1-Pyrroline-5-carboxylate. L-Proline + Quinone <=> (S)-1-Pyrroline-5-carboxylate + Hydroquinone (R01253, EC 1.5.5.2). Catalysed by RHH-type transcriptional regulator, proline utilization regulon repressor / proline dehydrogenase / delta 1-pyrroline-5-carboxylate dehydrogenase: putA (KIP84_09810).
(2) (S)-1-Pyrroline-5-carboxylate <=> L-Glutamate 5-semialdehyde. L-Glutamate 5-semialdehyde <=> (S)-1-Pyrroline-5-carboxylate + H2O (R03314). Non-enzymatic.
(3) L-Glutamate 5-semialdehyde => L-Glutamate. L-Glutamate 5-semialdehyde + NADP+ + H2O <=> L-Glutamate + NADPH + H+ (R13148, EC 1.2.1.88). Catalysed by RHH-type transcriptional regulator, proline utilization regulon repressor / proline dehydrogenase / delta 1-pyrroline-5-carboxylate dehydrogenase: putA.

Reaction sequence 4 (genes listed for only part of it):
(1) Putrescine => gamma-L-Glutamylputrescine. ATP + L-Glutamate + Putrescine <=> ADP + Orthophosphate + gamma-L-Glutamylputrescine (R07414, EC 6.3.1.11). Catalysed by gamma-glutamylputrescine synthase: KIP84_06630.
(2) gamma-L-Glutamylputrescine => gamma-Glutamyl-gamma-aminobutyraldehyde. gamma-L-Glutamylputrescine + H2O + Oxygen <=> gamma-Glutamyl-gamma-aminobutyraldehyde + Ammonia + Hydrogen peroxide (R07415, EC 1.4.3.-). Catalysed by gamma-glutamylputrescine oxidase: KIP84_13035.
(3) gamma-Glutamyl-gamma-aminobutyraldehyde => 4-(L-gamma-Glutamylamino)butanoate. Reaction R07417 or R07418. No gene is listed for this step.
(4) 4-(L-gamma-Glutamylamino)butanoate => 4-Aminobutanoate. Reaction R07419. No gene is listed for this step.

Further reactions:
- (S)-1-Pyrroline-5-carboxylate <=> L-Proline. L-Proline + NAD+ <=> (S)-1-Pyrroline-5-carboxylate + NADH + H+ (R01248, EC 1.5.1.2). Catalysed by pyrroline-5-carboxylate reductase: KIP84_12005, KIP84_15345.
- 4-Guanidinobutanamide => 4-Guanidinobutanoate. 4-Guanidinobutanamide + H2O <=> 4-Guanidinobutanoate + Ammonia (R03180, EC 3.5.1.4). Catalysed by amidase: KIP84_08070.
- Putrescine => N-Acetylputrescine. Acetyl-CoA + Putrescine <=> CoA + N-Acetylputrescine (R01154, EC 2.3.1.57). Catalysed by diamine N-acetyltransferase: KIP84_09540.
- L-Glutamate 5-semialdehyde => L-Glutamate. L-Glutamate 5-semialdehyde + NAD+ + H2O <=> L-Glutamate + NADH + H+ (R00245, EC 1.2.1.88). Catalysed by RHH-type transcriptional regulator, proline utilization regulon repressor / proline dehydrogenase / delta 1-pyrroline-5-carboxylate dehydrogenase: putA.
- (S)-1-Pyrroline-5-carboxylate => L-Glutamate. (S)-1-Pyrroline-5-carboxylate + NAD+ + 2 H2O <=> L-Glutamate + NADH + H+ (R00707, EC 1.2.1.88). Catalysed by RHH-type transcriptional regulator, proline utilization regulon repressor / proline dehydrogenase / delta 1-pyrroline-5-carboxylate dehydrogenase: putA.
- L-1-Pyrroline-3-hydroxy-5-carboxylate => Hydroxyproline. Hydroxyproline + NAD+ <=> L-1-Pyrroline-3-hydroxy-5-carboxylate + NADH + H+ (R03291, EC 1.5.1.2). Catalysed by pyrroline-5-carboxylate reductase: KIP84_12005, KIP84_15345.
- L-1-Pyrroline-3-hydroxy-5-carboxylate => Hydroxyproline. Hydroxyproline + NADP+ <=> L-1-Pyrroline-3-hydroxy-5-carboxylate + NADPH + H+ (R03293, EC 1.5.1.2). Catalysed by pyrroline-5-carboxylate reductase: KIP84_12005, KIP84_15345.
- L-4-Hydroxyglutamate semialdehyde => L-erythro-4-Hydroxyglutamate. L-erythro-4-Hydroxyglutamate + NADH + H+ <=> L-4-Hydroxyglutamate semialdehyde + NAD+ + H2O (R05051, EC 1.2.1.88). Catalysed by RHH-type transcriptional regulator, proline utilization regulon repressor / proline dehydrogenase / delta 1-pyrroline-5-carboxylate dehydrogenase: putA.
- L-erythro-4-Hydroxyglutamate => (4R)-4-Hydroxy-2-oxoglutarate. L-erythro-4-Hydroxyglutamate + 2-Oxoglutarate <=> (4R)-4-Hydroxy-2-oxoglutarate + L-Glutamate (R05052, EC 2.6.1.1). Catalysed by aspartate aminotransferase: KIP84_04870.
- L-1-Pyrroline-3-hydroxy-5-carboxylate => L-erythro-4-Hydroxyglutamate. L-1-Pyrroline-3-hydroxy-5-carboxylate + NAD+ + 2 H2O <=> L-erythro-4-Hydroxyglutamate + NADH + H+ (R04444, EC 1.2.1.88). Catalysed by RHH-type transcriptional regulator, proline utilization regulon repressor / proline dehydrogenase / delta 1-pyrroline-5-carboxylate dehydrogenase: putA.
- L-1-Pyrroline-3-hydroxy-5-carboxylate => L-erythro-4-Hydroxyglutamate. L-1-Pyrroline-3-hydroxy-5-carboxylate + NADP+ + 2 H2O <=> L-erythro-4-Hydroxyglutamate + NADPH + H+ (R04445, EC 1.2.1.88). Catalysed by RHH-type transcriptional regulator, proline utilization regulon repressor / proline dehydrogenase / delta 1-pyrroline-5-carboxylate dehydrogenase: putA.

Name of this pathway: Arginine and proline metabolism - Acinetobacter sp. BHS4
KEGG pathway acie00330
Class: Metabolism > Amino acid metabolism

Modules complete in this genome:
- Proline biosynthesis, glutamate => proline (M00015)
- Arginine succinyltransferase pathway, arginine => glutamate (M00879)
- Proline degradation, proline => glutamate (M00970)
